A KEGG organism pathway
Organism: Kroppenstedtia pulmonis (Prokaryotes > Bacteria > Bacilli > Kroppenstedtia)
The steps and any description are KEGG's general ones. This genome's genes are matched to them by orthology.
Only part of this genome's gene assignments is listed here.

## Genes
pfkA (GXN76_05330): 6-phosphofructokinase 1 [K00850; EC 2.7.1.11]
pnp (GXN76_08740): polyribonucleotide nucleotidyltransferase [K00962; EC 2.7.7.8]
eno (GXN76_01285): enolase 1/2/3 [K01689; EC 4.2.1.11]
recQ (GXN76_06720): ATP-dependent DNA helicase RecQ [K03654; EC 5.6.2.4]
hfq (GXN76_08455): host factor-I protein [K03666]
dnaK (GXN76_11085): molecular chaperone DnaK [K04043]
groL (GXN76_13670): chaperonin GroEL [K04077; EC 5.6.1.7]
rnr (GXN76_01315): ribonuclease R [K12573; EC 3.1.13.1]
rny (GXN76_08550): ribonucrease Y [K18682; EC 3.1.-.-]

The pathway described above: RNA degradation - Kroppenstedtia pulmonis
KEGG pathway kpul03018
Class: Genetic Information Processing > Folding, sorting and degradation

The correct processing, quality control and turnover of cellular RNA molecules are critical to many aspects in the expression of genetic information. In eukaryotes, two major pathways of mRNA decay exist and both pathways are initiated by poly(A) shortening of the mRNA. In the 5' to 3' pathway, this is followed by decapping which then permits the 5' to 3' exonucleolytic degradation of transcripts. In the 3' to 5' pathway, the exosome, a large multisubunit complex, plays a key role. The exosome exists in archaeal cells, too. In bacteria, endoribonuclease E, a key enzyme involved in RNA decay and processing, organizes a protein complex called degradosome. RNase E or R interacts with the phosphate-dependent exoribonuclease polynucleotide phosphorylase, DEAD-box helicases, and additional factors in the RNA-degrading complex.
